Protein modification > glycosylation > N-linked glycosylation > complex N-glycan maturation > beta-1,2-xylosyltransferase
Marchantia polymorpha, MapMan bin assignment (MapMan store resource 538)

Identifier: 18.1.1.6.7
Parent bin: Protein modification > glycosylation > N-linked glycosylation > complex N-glycan maturation

Genes assigned to this bin (1):
- mapoly0007s0065
